Entner-Doudoroff pathway III (semi-phosphorylative) in Ectocarpus fasciculatus
Subsystem of 16bestgem Ectocarpus fasciculatus MALE, a genome-scale metabolic model of Ectocarpus fasciculatus. It holds 5 reactions and 28 genes.

reaction | equation | compartment | EC | gene rule | PMID
2PGADEHYDRAT-RXN: 2-Phospho-D-glycerate hydro-lyase | 2-phospho-D-glycerate <=> phosphoenolpyruvate + H2O | cytosol | - | (E_fasciculatus_M_contig8_17544_1) or (E_fasciculatus_M_contig35_11268_1) or (E_fasciculatus_M_contig31_10402_1) or (E_fasciculatus_M_contig30_10204_1) | -
PEPDEPHOS-RXN: ATP:pyruvate O2-phosphotransferase | H+ + phosphoenolpyruvate + ADP => pyruvate + ATP | cytosol | - | (E_fasciculatus_M_contig14_3302_1) or (E_fasciculatus_M_contig3_10091_1) or (E_fasciculatus_M_contig8_17540_1) or (E_fasciculatus_M_contig1_59_1) or (E_fasciculatus_M_contig15_3870_1) | -
3PGAREARR-RXN: 2-Phospho-D-glycerate 2,3-phosphomutase | 2-phospho-D-glycerate <=> 3-phospho-D-glycerate | cytosol | - | (E_fasciculatus_M_contig53_14522_1) or (E_fasciculatus_M_contig23_7692_1) or (E_fasciculatus_M_contig126_2438_1) or (E_fasciculatus_M_contig79_17444_1) or (E_fasciculatus_M_contig85_18099_1) or (E_fasciculatus_M_contig15_3924_1) or (E_fasciculatus_M_contig37_11618_1) or (E_fasciculatus_M_contig264_8821_1) or (E_fasciculatus_M_contig376_11727_1 and E_fasciculatus_M_contig376_11726_1) or (E_fasciculatus_M_contig19_5929_1) or (E_fasciculatus_M_contig79_17444_1 and E_fasciculatus_M_contig170_5067_1) | -
GLUCONOLACT-RXN: D-Glucono-1,5-lactone lactonohydrolase | D-glucono-1,5-lactone + H2O => H+ + D-gluconate | cytosol | - | (E_fasciculatus_M_contig36_11450_1) or (E_fasciculatus_M_contig32_10685_1) or (E_fasciculatus_M_contig30_10244_1) or (E_fasciculatus_M_contig36_11449_1) or (E_fasciculatus_M_contig17_4926_1) or (E_fasciculatus_M_contig162_4649_1) | -
KDPGALDOL-RXN: 2-dehydro-3-deoxy-D-gluconate-6-phosphate | 2-dehydro-3-deoxy-D-gluconate 6-phosphate => D-glyceraldehyde 3-phosphate + pyruvate | cytosol | - | E_fasciculatus_M_contig31_10409_1 | -